# Glycerophospholipid metabolism - Mycoplasmoides pneumoniae FH
KEGG pathway mpj00564
Organism: Mycoplasmoides pneumoniae FH (Prokaryotes > Bacteria > Mycoplasmatota > Mycoplasmoides)
The steps and any description are KEGG's general ones. This genome's genes are matched to them by orthology.
Class: Metabolism > Lipid metabolism

Reactions
- Phosphatidate => CDP-diacylglycerol. CTP + Phosphatidate <=> Diphosphate + CDP-diacylglycerol (R01799, EC 2.7.7.41). Catalysed by phosphatidate cytidylyltransferase: cdsA (MPNE_0742).
- sn-Glycero-3-phosphocholine => sn-Glycerol 3-phosphate + Choline. sn-Glycero-3-phosphocholine + H2O <=> Choline + sn-Glycerol 3-phosphate (R01030, EC 3.1.4.46). Catalysed by glycerophosphoryl diester phosphodiesterase: MPNE_0493, MPNE_0667.
- 1-Acyl-sn-glycerol 3-phosphate => Phosphatidate. Phosphatidate + CoA <=> 1-Acyl-sn-glycerol 3-phosphate + Acyl-CoA (R02241, EC 2.3.1.51). Catalysed by 1-acyl-sn-glycerol-3-phosphate acyltransferase: MPNE_0341.
- sn-Glycerol 3-phosphate <=> Glycerone phosphate. sn-Glycerol 3-phosphate + FAD <=> Glycerone phosphate + FADH2 (R00848, EC 1.1.5.3). Catalysed by glycerol-3-phosphate dehydrogenase: MPNE_0056.
- sn-Glycerol 3-phosphate => 1-Acyl-sn-glycerol 3-phosphate. Acyl phosphate + sn-Glycerol 3-phosphate <=> 1-Acyl-sn-glycerol 3-phosphate + Orthophosphate (R12241, EC 2.3.1.275). Catalysed by acyl phosphate:glycerol-3-phosphate acyltransferase: plsY (MPNE_0405).
- sn-Glycero-3-phosphoethanolamine => Ethanolamine + sn-Glycerol 3-phosphate. sn-Glycero-3-phosphoethanolamine + H2O <=> Ethanolamine + sn-Glycerol 3-phosphate (R01470, EC 3.1.4.46). Catalysed by glycerophosphoryl diester phosphodiesterase: MPNE_0493, MPNE_0667.
- CDP-diacylglycerol => Phosphatidylglycerophosphate. CDP-diacylglycerol + sn-Glycerol 3-phosphate <=> CMP + Phosphatidylglycerophosphate (R01801, EC 2.7.8.5). Catalysed by CDP-diacylglycerol---glycerol-3-phosphate 3-phosphatidyltransferase: pgsA (MPNE_0285).
